Riboflavin biosynthesis in Ureibacillus sinduriensis BLB-1 = JCM 15800

Class: Cofactor biosynthesis. Proteins placed by automatic annotation (unreviewed entries).

Sub-pathway: 5-amino-6-(D-ribitylamino)uracil from GTP
Step 1 of 4: GTP cyclohydrolase II (EC 3.5.4.25). Genes: CD33_16570 (A0A0A3HQL7)
  GTP + 4 H2O = 2,5-diamino-6-hydroxy-4-(5-phosphoribosylamino)-pyrimidine + formate + 2 phosphate + 3 H(+) [RHEA:23704]
Step 2 of 4: diaminohydroxyphosphoribosylaminopyrimidine deaminase (EC 3.5.4.26); 5-amino-6-(5-phosphoribosylamino)uracil reductase (EC 1.1.1.193). Genes: CD33_16575 (A0A0A3HTZ5)
  2,5-diamino-6-hydroxy-4-(5-phosphoribosylamino)-pyrimidine + H2O + H(+) = 5-amino-6-(5-phospho-D-ribosylamino)uracil + NH4(+) [RHEA:21868]
  5-amino-6-(5-phospho-D-ribitylamino)uracil + NADP(+) = 5-amino-6-(5-phospho-D-ribosylamino)uracil + NADPH + H(+) [RHEA:17845]

Sub-pathway: riboflavin from 2-hydroxy-3-oxobutyl phosphate and 5-amino-6-(D-ribitylamino)uracil
Step 1 of 2: 6,7-dimethyl-8-ribityllumazine synthase (EC 2.5.1.78). Genes: ribH (CD33_02100, A0A0A3HZG2)
  (2S)-2-hydroxy-3-oxobutyl phosphate + 5-amino-6-(D-ribitylamino)uracil = 6,7-dimethyl-8-(1-D-ribityl)lumazine + phosphate + 2 H2O + H(+) [RHEA:26152]
